One subsystem of AGORA2 Dorea longicatena ERR1203969, a genome-scale metabolic model of Dorea longicatena ERR1203969, version 2.01: 162 reactions and 20 genes (part 1 of 2).

1. anteisoheptadecanoyl-UDP-glucosyltransferase (monoglucosyl)
   1,2-Dianteisoheptadecanoyl-sn-glycerol + UDPglucose ⇌ H+ + Monoglucosyl-1,2 dianteisoheptadecanoylglycerol + UDP  (cytosol)
   Genes: ERR1203969.contigs.RAST.CDS.1009

2. anteisoheptadecanoyl-UDP-glucosyltransferase (diglucosyl)
   Monoglucosyl-1,2 dianteisoheptadecanoylglycerol + UDPglucose ⇌ Diglucosyl-1,2 dianteisoheptadecanoylglycerol + H+ + UDP  (cytosol)
   Genes: ERR1203969.contigs.RAST.CDS.1009

3. 14-methyl-hexa-decanoyl-ACP[acyl-carrier-protein] transferase, EC 2.3.1.180
   14-methyl-hexa-decanoyl-ACP + CoA ⇌ acyl carrier protein + fa12coa,Anteiso-C17:0 CoA Anteisoheptadecanoyl-CoA  (cytosol)
   Genes: ERR1203969.contigs.RAST.CDS.2758

4. 2-methylbutanoyl-CoA[acyl-carrier-protein] transferase, EC 2.3.1.180
   2-methylbutanoyl-CoA(4-) + acyl carrier protein ⇌ 2-methylbutanoyl-ACP,2-methylbutyryl-ACP + CoA  (cytosol)
   Genes: ERR1203969.contigs.RAST.CDS.2758

5. 12-methyl-tetra-decanoyl-ACP[acyl-carrier-protein] transferase, EC 2.3.1.180
   12-methyl-tetra-decanoyl-ACP + CoA ⇌ acyl carrier protein + fa4coa,Anteiso-C15:0 CoA Anteisopentadecanoyl-CoA  (cytosol)
   Genes: ERR1203969.contigs.RAST.CDS.2758

6. 2-methylpropionyl-CoA[acyl-carrier-protein] transferase, EC 2.3.1.180
   acyl carrier protein + isobutyryl-CoA(4-) ⇌ 2-methylpropionyl-ACP,isobutyryl-ACP + CoA  (cytosol)
   Genes: ERR1203969.contigs.RAST.CDS.2758

7. 14-methyl-pentadecanoyl-ACP[acyl-carrier-protein] transferase, EC 2.3.1.180
   14-methyl-pentadecanoyl-ACP + CoA ⇌ acyl carrier protein + fa6coa,Iso-C16:0 CoA Isohexadecanoyl-CoA  (cytosol)
   Genes: ERR1203969.contigs.RAST.CDS.2758

8. 15-methyl-hexa-decanoyl-ACP[acyl-carrier-protein] transferase, EC 2.3.1.180
   15-methyl-hexa-decanoyl-ACP + CoA ⇌ acyl carrier protein + fa11coa, Iso-C17:0 CoA Isoheptadecanoyl-CoA  (cytosol)
   Genes: ERR1203969.contigs.RAST.CDS.2758

9. 13-methyl-tetra-decanoyl-ACP[acyl-carrier-protein] transferase, EC 2.3.1.180
   13-methyl-tetra-decanoyl-ACP + CoA ⇌ acyl carrier protein + fa3coa,Iso-C15:0 CoA Isopentadecanoyl-CoA  (cytosol)
   Genes: ERR1203969.contigs.RAST.CDS.2758

10. 12-methyl-tridecanoyl-ACP[acyl-carrier-protein] transferase, EC 2.3.1.180
   12-methyl-tridecanoyl-ACP + CoA ⇌ acyl carrier protein + fa1coa,Iso-C14:0 CoA Isotetradecanoyl-CoA  (cytosol)
   Genes: ERR1203969.contigs.RAST.CDS.2758

11. 3-methylbutanoyl-CoA[acyl-carrier-protein] transferase, EC 2.3.1.180
   acyl carrier protein + Isovaleryl-CoA ⇌ 3-methylbutanoyl-ACP,isovaleryl-ACP + CoA  (cytosol)
   Genes: ERR1203969.contigs.RAST.CDS.2758

12. hexadecanoyl-ACP[acyl-carrier-protein] transferase, EC 2.3.1.180
   CoA + Palmitoyl-ACP (n-C16:0ACP) ⇌ acyl carrier protein + Palmitoyl-CoA (n-C16:0CoA)  (cytosol)
   Genes: ERR1203969.contigs.RAST.CDS.2758

13. stearyl-ACP[acyl-carrier-protein] transferase, EC 2.3.1.180
   CoA + Octadecanoyl-ACP (n-C18:0ACP) ⇌ acyl carrier protein + Stearoyl-CoA (n-C18:0CoA)  (cytosol)
   Genes: ERR1203969.contigs.RAST.CDS.2758

14. tetradecanoyl-ACP[acyl-carrier-protein] transferase, EC 2.3.1.180
   CoA + Myristoyl-ACP (n-C14:0ACP) ⇌ acyl carrier protein + Tetradecanoyl-CoA (n-C14:0CoA)  (cytosol)
   Genes: ERR1203969.contigs.RAST.CDS.2758

15. myristoyl-1-acylglycerol-3-phosphate O-acyltransferase, EC 2.3.1.51
   1-tetradecanoyl-sn-glycerol 3-phosphate + Tetradecanoyl-CoA (n-C14:0CoA) → CoA + 1,2-ditetradecanoyl-sn-glycerol 3-phosphate  (cytosol)
   Genes: ERR1203969.contigs.RAST.CDS.726 or ERR1203969.contigs.RAST.CDS.751

16. CDP-diacylglycerol synthetase (n-C14:0), EC 2.7.7.41
   CTP + H+ + 1,2-ditetradecanoyl-sn-glycerol 3-phosphate → CDP-1,2-ditetradecanoylglycerol + Diphosphate  (cytosol)
   Genes: ERR1203969.contigs.RAST.CDS.1288

17. Phosphatidylglycerol synthase (n-C14:0), EC 2.7.8.5
   CDP-1,2-ditetradecanoylglycerol + Glycerol 3-phosphate → CMP + H+ + Phosphatidylglycerophosphate (ditetradecanoyl, n-C14:0)  (cytosol)
   Genes: ERR1203969.contigs.RAST.CDS.1209 or ERR1203969.contigs.RAST.CDS.631

18. phosphatidylglycerol phosphate phosphatase (n-C14:0), EC 3.1.3.27
   H2O + Phosphatidylglycerophosphate (ditetradecanoyl, n-C14:0) → Phosphatidylglycerol (ditetradecanoyl, n-C14:0) + phosphate  (cytosol)
   Genes: ERR1203969.contigs.RAST.CDS.1552

19. myristoyl-cardiolipin synthase, EC 2.7.8.-
   2 Phosphatidylglycerol (ditetradecanoyl, n-C14:0) ⇌ cardiolipin (tetratetradecanoyl, n-C14:0) + Glycerol  (cytosol)
   Genes: ERR1203969.contigs.RAST.CDS.626 or ERR1203969.contigs.RAST.CDS.1784 or ERR1203969.contigs.RAST.CDS.329

20. palmitoyl-cardiolipin synthase, EC 2.7.8.-
   2 Phosphatidylglycerol (dihexadecanoyl, n-C16:0) ⇌ cardiolipin (tetrahexadecanoyl, n-C16:0) + Glycerol  (cytosol)
   Genes: ERR1203969.contigs.RAST.CDS.626 or ERR1203969.contigs.RAST.CDS.329 or ERR1203969.contigs.RAST.CDS.1784

21. stearoyl-cardiolipin synthase, EC 2.7.8.-
   2 Phosphatidylglycerol (dioctadecanoyl, n-C18:0) ⇌ cardiolipin (tetraoctadecanoyl, n-C18:0) + Glycerol  (cytosol)
   Genes: ERR1203969.contigs.RAST.CDS.626 or ERR1203969.contigs.RAST.CDS.329 or ERR1203969.contigs.RAST.CDS.1784

22. anteisopentadecanoyl-cardiolipin synthase, EC 2.7.8.-
   2 Phosphatidylglycerol (12-methyl-tetradecanoyl, anteiso-C15) ⇌ cardiolipin (12-methyl-tetradecanoyl, anteiso-C15) + Glycerol  (cytosol)
   Genes: ERR1203969.contigs.RAST.CDS.1784 or ERR1203969.contigs.RAST.CDS.329 or ERR1203969.contigs.RAST.CDS.626

23. anteisoheptadecanoyl-cardiolipin synthase, EC 2.7.8.-
   2 Phosphatidylglycerol (14-methyl-hexadecanoyl, anteiso-C17) ⇌ cardiolipin (14-methyl-hexadecanoyl, anteiso-C17) + Glycerol  (cytosol)
   Genes: ERR1203969.contigs.RAST.CDS.626 or ERR1203969.contigs.RAST.CDS.1784 or ERR1203969.contigs.RAST.CDS.329

24. isotetradecanoyl-cardiolipin synthase, EC 2.7.8.-
   2 Phosphatidylglycerol (12-methyltridecanoyl, iso-C14) ⇌ cardiolipin (12-methyl-tridecanoyl, iso-C14) + Glycerol  (cytosol)
   Genes: ERR1203969.contigs.RAST.CDS.626 or ERR1203969.contigs.RAST.CDS.329 or ERR1203969.contigs.RAST.CDS.1784

25. isopentadecanoyl-cardiolipin synthase, EC 2.7.8.-
   2 Phosphatidylglycerol (13-methyltetradecanoyl, iso-C15) ⇌ cardiolipin (13-methyl-tetradecanoyl, iso-C15) + Glycerol  (cytosol)
   Genes: ERR1203969.contigs.RAST.CDS.329 or ERR1203969.contigs.RAST.CDS.1784 or ERR1203969.contigs.RAST.CDS.626

26. isohexadecanoyl-cardiolipin synthase, EC 2.7.8.-
   2 Phosphatidylglycerol (14-methylpentadecanoyl, iso-C16) ⇌ cardiolipin (14-methyl-pentadecanoyl, iso-C16) + Glycerol  (cytosol)
   Genes: ERR1203969.contigs.RAST.CDS.1784 or ERR1203969.contigs.RAST.CDS.329 or ERR1203969.contigs.RAST.CDS.626

27. isoheptadecanoyl-cardiolipin synthase, EC 2.7.8.-
   2 Phosphatidylglycerol (15-methyl-hexadecanoyl, iso-C17) ⇌ cardiolipin (15-methyl-hexadecanoyl, iso-C17) + Glycerol  (cytosol)
   Genes: ERR1203969.contigs.RAST.CDS.626 or ERR1203969.contigs.RAST.CDS.329 or ERR1203969.contigs.RAST.CDS.1784

28. Glycerol dehydrogenase, EC 1.1.1.6
   Glycerol + NAD+ → glycerone + H+ + NADH  (cytosol)
   Genes: ERR1203969.contigs.RAST.CDS.557

29. Glycerol Kinase, EC 2.7.1.30
   ATP + Glycerol → ADP + Glycerol 3-phosphate + H+  (cytosol)
   Genes: ERR1203969.contigs.RAST.CDS.568

30. glycerol-3-phosphate acyltransferase (C12:0), EC 2.3.1.15
   Dodecanoyl-ACP (n-C12:0ACP) + Glycerol 3-phosphate → 1-acyl-sn-glycerol 3-phosphate(2-) + acyl carrier protein  (cytosol)
   Genes: ERR1203969.contigs.RAST.CDS.73 and ERR1203969.contigs.RAST.CDS.1234

31. 1-tetradecanoyl-sn-glycerol 3-phosphate O-acyltransferase (n-C12:0), EC 2.3.1.51
   1-acyl-sn-glycerol 3-phosphate(2-) + Dodecanoyl-ACP (n-C12:0ACP) → acyl carrier protein + 1,2-didodecanoyl-sn-glycerol 3-phosphate  (cytosol)
   Genes: ERR1203969.contigs.RAST.CDS.751 or ERR1203969.contigs.RAST.CDS.726

32. CDP-diacylglycerol synthetase (n-C12:0), EC 2.7.7.41
   CTP + H+ + 1,2-didodecanoyl-sn-glycerol 3-phosphate → CDP-1,2-didodecanoylglycerol + Diphosphate  (cytosol)
   Genes: ERR1203969.contigs.RAST.CDS.1288

33. Phosphatidylglycerol synthase (n-C12:0), EC 2.7.8.5
   CDP-1,2-didodecanoylglycerol + Glycerol 3-phosphate → CMP + H+ + Phosphatidylglycerophosphate (didodecanoyl, n-C12:0)  (cytosol)
   Genes: ERR1203969.contigs.RAST.CDS.631 or ERR1203969.contigs.RAST.CDS.1209

34. phosphatidylglycerol phosphate phosphatase (n-C14:0), EC 3.1.3.27
   H2O + Phosphatidylglycerophosphate (didodecanoyl, n-C12:0) → Phosphatidylglycerol (didodecanoyl, n-C12:0) + phosphate  (cytosol)
   Genes: ERR1203969.contigs.RAST.CDS.1552

35. Lysophospholipase L1 (2-acylglycerophosphotidate, n-C12:0), EC 3.1.1.5
   1-acyl-sn-glycerol 3-phosphate(2-) + H2O → laurate + Glycerol 3-phosphate + H+  (cytosol)
   Genes: ERR1203969.contigs.RAST.CDS.162 or ERR1203969.contigs.RAST.CDS.179

36. glycerol-3-phosphate acyltransferase (C14:0), EC 2.3.1.15
   Glycerol 3-phosphate + Myristoyl-ACP (n-C14:0ACP) → 1-tetradecanoyl-sn-glycerol 3-phosphate + acyl carrier protein  (cytosol)
   Genes: ERR1203969.contigs.RAST.CDS.1234 and ERR1203969.contigs.RAST.CDS.73

37. 1-tetradecanoyl-sn-glycerol 3-phosphate O-acyltransferase (n-C14:0), EC 2.3.1.51
   1-tetradecanoyl-sn-glycerol 3-phosphate + Myristoyl-ACP (n-C14:0ACP) → acyl carrier protein + 1,2-ditetradecanoyl-sn-glycerol 3-phosphate  (cytosol)
   Genes: ERR1203969.contigs.RAST.CDS.751 or ERR1203969.contigs.RAST.CDS.726

38. Lysophospholipase L1 (2-acylglycerophosphotidate, n-C14:0), EC 3.1.1.5
   1-tetradecanoyl-sn-glycerol 3-phosphate + H2O → Glycerol 3-phosphate + H+ + tetradecanoate (n-C14:0)  (cytosol)
   Genes: ERR1203969.contigs.RAST.CDS.162 or ERR1203969.contigs.RAST.CDS.179

39. glycerol-3-phosphate acyltransferase (C14:1), EC 2.3.1.15
   Glycerol 3-phosphate + cis-tetradec-7-enoyl-[acyl-carrier protein] (n-C14:1) → 1-tetradec-7-enoyl-sn-glycerol 3-phosphate + acyl carrier protein  (cytosol)
   Genes: ERR1203969.contigs.RAST.CDS.1234 and ERR1203969.contigs.RAST.CDS.73

40. 1-tetradec-7-enoyl-sn-glycerol 3-phosphate O-acyltransferase (n-C14:1), EC 2.3.1.51
   1-tetradec-7-enoyl-sn-glycerol 3-phosphate + cis-tetradec-7-enoyl-[acyl-carrier protein] (n-C14:1) → acyl carrier protein + 1,2-ditetradec-7-enoyl-sn-glycerol 3-phosphate  (cytosol)
   Genes: ERR1203969.contigs.RAST.CDS.751 or ERR1203969.contigs.RAST.CDS.726

41. CDP-diacylglycerol synthetase (n-C14:1), EC 2.7.7.41
   CTP + H+ + 1,2-ditetradec-7-enoyl-sn-glycerol 3-phosphate → CDP-1,2-ditetradec-7-enoylglycerol + Diphosphate  (cytosol)
   Genes: ERR1203969.contigs.RAST.CDS.1288

42. Phosphatidylglycerol synthase (n-C14:1), EC 2.7.8.5
   CDP-1,2-ditetradec-7-enoylglycerol + Glycerol 3-phosphate → CMP + H+ + Phosphatidylglycerophosphate (ditetradec-7-enoyl, n-C14:1)  (cytosol)
   Genes: ERR1203969.contigs.RAST.CDS.1209 or ERR1203969.contigs.RAST.CDS.631

43. phosphatidylglycerol phosphate phosphatase (n-C14:1), EC 3.1.3.27
   H2O + Phosphatidylglycerophosphate (ditetradec-7-enoyl, n-C14:1) → Phosphatidylglycerol (ditetradec-7-enoyl, n-C14:1) + phosphate  (cytosol)
   Genes: ERR1203969.contigs.RAST.CDS.1552

44. Lysophospholipase L1 (2-acylglycerophosphotidate, n-C14:1), EC 3.1.1.5
   1-tetradec-7-enoyl-sn-glycerol 3-phosphate + H2O → Glycerol 3-phosphate + H+ + tetradecenoate (n-C14:1)  (cytosol)
   Genes: ERR1203969.contigs.RAST.CDS.179 or ERR1203969.contigs.RAST.CDS.162

45. glycerol-3-phosphate acyltransferase (C16:0), EC 2.3.1.15
   Glycerol 3-phosphate + Palmitoyl-ACP (n-C16:0ACP) → 1-hexadecanoyl-sn-glycerol 3-phosphate + acyl carrier protein  (cytosol)
   Genes: ERR1203969.contigs.RAST.CDS.1234 and ERR1203969.contigs.RAST.CDS.73

46. palmitoyl-1-acylglycerol-3-phosphate O-acyltransferase, EC 2.3.1.51
   1-hexadecanoyl-sn-glycerol 3-phosphate + Palmitoyl-CoA (n-C16:0CoA) → CoA + 1,2-dihexadecanoyl-sn-glycerol 3-phosphate  (cytosol)
   Genes: ERR1203969.contigs.RAST.CDS.726 or ERR1203969.contigs.RAST.CDS.751

47. CDP-diacylglycerol synthetase (n-C16:0), EC 2.7.7.41
   CTP + H+ + 1,2-dihexadecanoyl-sn-glycerol 3-phosphate → CDP-1,2-dihexadecanoylglycerol + Diphosphate  (cytosol)
   Genes: ERR1203969.contigs.RAST.CDS.1288

48. Phosphatidylglycerol synthase (n-C16:0), EC 2.7.8.5
   CDP-1,2-dihexadecanoylglycerol + Glycerol 3-phosphate → CMP + H+ + Phosphatidylglycerophosphate (dihexadecanoyl, n-C16:0)  (cytosol)
   Genes: ERR1203969.contigs.RAST.CDS.1209 or ERR1203969.contigs.RAST.CDS.631

49. phosphatidylglycerol phosphate phosphatase (n-C16:0), EC 3.1.3.27
   H2O + Phosphatidylglycerophosphate (dihexadecanoyl, n-C16:0) → Phosphatidylglycerol (dihexadecanoyl, n-C16:0) + phosphate  (cytosol)
   Genes: ERR1203969.contigs.RAST.CDS.1552

50. 1-hexadecanoyl-sn-glycerol 3-phosphate O-acyltransferase (n-C16:0), EC 2.3.1.51
   1-hexadecanoyl-sn-glycerol 3-phosphate + Palmitoyl-ACP (n-C16:0ACP) → acyl carrier protein + 1,2-dihexadecanoyl-sn-glycerol 3-phosphate  (cytosol)
   Genes: ERR1203969.contigs.RAST.CDS.726 or ERR1203969.contigs.RAST.CDS.751

51. Lysophospholipase L1 (2-acylglycerophosphotidate, n-C16:0), EC 3.1.1.5
   1-hexadecanoyl-sn-glycerol 3-phosphate + H2O → Glycerol 3-phosphate + H+ + Hexadecanoate (n-C16:0)  (cytosol)
   Genes: ERR1203969.contigs.RAST.CDS.179 or ERR1203969.contigs.RAST.CDS.162

52. glycerol-3-phosphate acyltransferase (C16:1), EC 2.3.1.15
   Glycerol 3-phosphate + cis-hexadec-9-enoyl-[acyl-carrier protein] (n-C16:1) → 1-hexadec-9-enoyl-sn-glycerol 3-phosphate + acyl carrier protein  (cytosol)
   Genes: ERR1203969.contigs.RAST.CDS.73 and ERR1203969.contigs.RAST.CDS.1234

53. 1-hexadec-7-enoyl-sn-glycerol 3-phosphate O-acyltransferase (n-C16:1), EC 2.3.1.51
   1-hexadec-9-enoyl-sn-glycerol 3-phosphate + cis-hexadec-9-enoyl-[acyl-carrier protein] (n-C16:1) → acyl carrier protein + 1,2-dihexadec-9-enoyl-sn-glycerol 3-phosphate  (cytosol)
   Genes: ERR1203969.contigs.RAST.CDS.751 or ERR1203969.contigs.RAST.CDS.726

54. CDP-diacylglycerol synthetase (n-C16:1), EC 2.7.7.41
   CTP + H+ + 1,2-dihexadec-9-enoyl-sn-glycerol 3-phosphate → CDP-1,2-dihexadec-9-enoylglycerol + Diphosphate  (cytosol)
   Genes: ERR1203969.contigs.RAST.CDS.1288

55. Phosphatidylglycerol synthase (n-C16:1), EC 2.7.8.5
   CDP-1,2-dihexadec-9-enoylglycerol + Glycerol 3-phosphate → CMP + H+ + Phosphatidylglycerophosphate (dihexadec-9-enoyl, n-C16:1)  (cytosol)
   Genes: ERR1203969.contigs.RAST.CDS.1209 or ERR1203969.contigs.RAST.CDS.631

56. phosphatidylglycerol phosphate phosphatase (n-C16:1), EC 3.1.3.27
   H2O + Phosphatidylglycerophosphate (dihexadec-9-enoyl, n-C16:1) → Phosphatidylglycerol (dihexadec-9-enoyl, n-C16:1) + phosphate  (cytosol)
   Genes: ERR1203969.contigs.RAST.CDS.1552

57. Lysophospholipase L1 (2-acylglycerophosphotidate, n-C16:1), EC 3.1.1.5
   1-hexadec-9-enoyl-sn-glycerol 3-phosphate + H2O → Glycerol 3-phosphate + H+ + Hexadecenoate (n-C16:1)  (cytosol)
   Genes: ERR1203969.contigs.RAST.CDS.179 or ERR1203969.contigs.RAST.CDS.162

58. glycerol-3-phosphate acyltransferase (C18:0), EC 2.3.1.15
   Glycerol 3-phosphate + Octadecanoyl-ACP (n-C18:0ACP) → 1-octadecanoyl-sn-glycerol 3-phosphate + acyl carrier protein  (cytosol)
   Genes: ERR1203969.contigs.RAST.CDS.73 and ERR1203969.contigs.RAST.CDS.1234

59. stearoyl-1-acylglycerol-3-phosphate O-acyltransferase, EC 2.3.1.51
   1-octadecanoyl-sn-glycerol 3-phosphate + Stearoyl-CoA (n-C18:0CoA) → CoA + 1,2-dioctadecanoyl-sn-glycerol 3-phosphate  (cytosol)
   Genes: ERR1203969.contigs.RAST.CDS.726 or ERR1203969.contigs.RAST.CDS.751

60. CDP-diacylglycerol synthetase (n-C18:0), EC 2.7.7.41
   CTP + H+ + 1,2-dioctadecanoyl-sn-glycerol 3-phosphate → CDP-1,2-dioctadecanoylglycerol + Diphosphate  (cytosol)
   Genes: ERR1203969.contigs.RAST.CDS.1288

61. Phosphatidylglycerol synthase (n-C18:0), EC 2.7.8.5
   CDP-1,2-dioctadecanoylglycerol + Glycerol 3-phosphate → CMP + H+ + Phosphatidylglycerophosphate (dioctadecanoyl, n-C18:0)  (cytosol)
   Genes: ERR1203969.contigs.RAST.CDS.631 or ERR1203969.contigs.RAST.CDS.1209

62. phosphatidylglycerol phosphate phosphatase (n-C18:0), EC 3.1.3.27
   H2O + Phosphatidylglycerophosphate (dioctadecanoyl, n-C18:0) → Phosphatidylglycerol (dioctadecanoyl, n-C18:0) + phosphate  (cytosol)
   Genes: ERR1203969.contigs.RAST.CDS.1552

63. Phosphatidylserine syntase (n-C18:0), EC 2.7.8.8
   CDP-1,2-dioctadecanoylglycerol + L-serine → CMP + H+ + phosphatidylserine (dioctadecanoyl, n-C18:0)  (cytosol)

64. Phosphatidylserine decarboxylase (n-C18:0), EC 4.1.1.65
   H+ + phosphatidylserine (dioctadecanoyl, n-C18:0) → CO2 + phosphatidylethanolamine (dioctadecanoyl, n-C18:0)  (cytosol)

65. 1-octadecanoyl-sn-glycerol 3-phosphate O-acyltransferase (n-C18:0), EC 2.3.1.51
   1-octadecanoyl-sn-glycerol 3-phosphate + Octadecanoyl-ACP (n-C18:0ACP) → acyl carrier protein + 1,2-dioctadecanoyl-sn-glycerol 3-phosphate  (cytosol)
   Genes: ERR1203969.contigs.RAST.CDS.751 or ERR1203969.contigs.RAST.CDS.726

66. Lysophospholipase L1 (2-acylglycerophosphotidate, n-C18:0), EC 3.1.1.5
   1-octadecanoyl-sn-glycerol 3-phosphate + H2O → Glycerol 3-phosphate + H+ + octadecanoate (n-C18:0)  (cytosol)
   Genes: ERR1203969.contigs.RAST.CDS.162 or ERR1203969.contigs.RAST.CDS.179

67. glycerol-3-phosphate acyltransferase (C18:1), EC 2.3.1.15
   Glycerol 3-phosphate + cis-octadec-11-enoyl-[acyl-carrier protein] (n-C18:1) → 1-octadec-11-enoyl-sn-glycerol 3-phosphate + acyl carrier protein  (cytosol)
   Genes: ERR1203969.contigs.RAST.CDS.1234 and ERR1203969.contigs.RAST.CDS.73

68. 1-octadec-7-enoyl-sn-glycerol 3-phosphate O-acyltransferase (n-C18:1), EC 2.3.1.51
   1-octadec-11-enoyl-sn-glycerol 3-phosphate + cis-octadec-11-enoyl-[acyl-carrier protein] (n-C18:1) → acyl carrier protein + 1,2-dioctadec-11-enoyl-sn-glycerol 3-phosphate  (cytosol)
   Genes: ERR1203969.contigs.RAST.CDS.726 or ERR1203969.contigs.RAST.CDS.751

69. CDP-diacylglycerol synthetase (n-C18:1), EC 2.7.7.41
   CTP + H+ + 1,2-dioctadec-11-enoyl-sn-glycerol 3-phosphate → CDP-1,2-dioctadec-11-enoylglycerol + Diphosphate  (cytosol)
   Genes: ERR1203969.contigs.RAST.CDS.1288

70. Phosphatidylglycerol synthase (n-C18:1), EC 2.7.8.5
   CDP-1,2-dioctadec-11-enoylglycerol + Glycerol 3-phosphate → CMP + H+ + Phosphatidylglycerophosphate (dioctadec-11-enoyl, n-C18:1)  (cytosol)
   Genes: ERR1203969.contigs.RAST.CDS.631 or ERR1203969.contigs.RAST.CDS.1209

71. phosphatidylglycerol phosphate phosphatase (n-C18:1), EC 3.1.3.27
   H2O + Phosphatidylglycerophosphate (dioctadec-11-enoyl, n-C18:1) → Phosphatidylglycerol (dioctadec-11-enoyl, n-C18:1) + phosphate  (cytosol)
   Genes: ERR1203969.contigs.RAST.CDS.1552

72. Lysophospholipase L1 (2-acylglycerophosphotidate, n-C18:1), EC 3.1.1.5
   1-octadec-11-enoyl-sn-glycerol 3-phosphate + H2O → Glycerol 3-phosphate + H+ + octadecenoate (n-C18:1)  (cytosol)
   Genes: ERR1203969.contigs.RAST.CDS.179 or ERR1203969.contigs.RAST.CDS.162

73. anteisopentadecanoyl-glycerol-3-phosphate O-acyltransferase, EC 2.3.1.15
   fa4coa,Anteiso-C15:0 CoA Anteisopentadecanoyl-CoA + Glycerol 3-phosphate + H+ → 1-anteisopentadecanoyl-sn-glycerol 3-phosphate (12-methyl-tetradecanoyl, anteiso-C15) + CoA  (cytosol)
   Genes: ERR1203969.contigs.RAST.CDS.73 and ERR1203969.contigs.RAST.CDS.1234

74. anteisopentadecanoyl-1-acylglycerol-3-phosphate O-acyltransferase, EC 2.3.1.51
   1-anteisopentadecanoyl-sn-glycerol 3-phosphate (12-methyl-tetradecanoyl, anteiso-C15) + fa4coa,Anteiso-C15:0 CoA Anteisopentadecanoyl-CoA → CoA + H+ + 1,2-dianteisopentadecanoyl-sn-glycerol 3-phosphate (12-methyl-tetradecanoyl, anteiso-C15)  (cytosol)
   Genes: ERR1203969.contigs.RAST.CDS.751 or ERR1203969.contigs.RAST.CDS.726

75. anteisopentadecanoyl-phosphatidate cytidylyltransferase, EC 2.7.7.41
   CTP + H+ + 1,2-dianteisopentadecanoyl-sn-glycerol 3-phosphate (12-methyl-tetradecanoyl, anteiso-C15) → CDP-1,2-dianteisopentadecanoylglycerol (12-methyl-tetradecanoyl, anteiso-C15) + Diphosphate  (cytosol)
   Genes: ERR1203969.contigs.RAST.CDS.1288

76. anteisopentadecanoyl-CDPdiacylglycerolsn-glycerol-3-phosphate 3-phosphatidyltransferase, EC 2.7.8.5
   CDP-1,2-dianteisopentadecanoylglycerol (12-methyl-tetradecanoyl, anteiso-C15) + Glycerol 3-phosphate → CMP + H+ + Phosphatidylglycerophosphate (12-methyl-tetradecanoyl, anteiso-C15)  (cytosol)
   Genes: ERR1203969.contigs.RAST.CDS.1209 or ERR1203969.contigs.RAST.CDS.631

77. anteisopentadecanoyl-Phosphatidylglycerophosphate phosphohydrolase, EC 3.1.3.27
   H2O + Phosphatidylglycerophosphate (12-methyl-tetradecanoyl, anteiso-C15) → Phosphatidylglycerol (12-methyl-tetradecanoyl, anteiso-C15) + phosphate  (cytosol)
   Genes: ERR1203969.contigs.RAST.CDS.1552

78. anteisoheptadecanoyl-glycerol-3-phosphate O-acyltransferase, EC 2.3.1.15
   fa12coa,Anteiso-C17:0 CoA Anteisoheptadecanoyl-CoA + Glycerol 3-phosphate → 1-anteisoheptadecanoyl-sn-glycerol 3-phosphate (14-methyl-hexadecanoyl, anteiso-C17) + CoA  (cytosol)
   Genes: ERR1203969.contigs.RAST.CDS.73 and ERR1203969.contigs.RAST.CDS.1234

79. anteisoheptadecanoyl-1-acylglycerol-3-phosphate O-acyltransferase, EC 2.3.1.51
   1-anteisoheptadecanoyl-sn-glycerol 3-phosphate (14-methyl-hexadecanoyl, anteiso-C17) + fa12coa,Anteiso-C17:0 CoA Anteisoheptadecanoyl-CoA → CoA + 1,2-dianteisoheptadecanoyl-sn-glycerol 3-phosphate (14-methyl-hexadecanoyl, anteiso-C17)  (cytosol)
   Genes: ERR1203969.contigs.RAST.CDS.726 or ERR1203969.contigs.RAST.CDS.751

80. anteisoheptadecanoyl-phosphatidate cytidylyltransferase, EC 2.7.7.41
   CTP + H+ + 1,2-dianteisoheptadecanoyl-sn-glycerol 3-phosphate (14-methyl-hexadecanoyl, anteiso-C17) → CDP-1,2-dianteisoheptadecanoylglycerol (14-methyl-hexadecanoyl, anteiso-C17) + Diphosphate  (cytosol)
   Genes: ERR1203969.contigs.RAST.CDS.1288

81. anteisoheptadecanoyl-CDPdiacylglycerolsn-glycerol-3-phosphate 3-phosphatidyltransferase, EC 2.7.8.5
   CDP-1,2-dianteisoheptadecanoylglycerol (14-methyl-hexadecanoyl, anteiso-C17) + Glycerol 3-phosphate → CMP + H+ + Phosphatidylglycerophosphate (14-methyl-hexadecanoyl, anteiso-C17)  (cytosol)
   Genes: ERR1203969.contigs.RAST.CDS.1209 or ERR1203969.contigs.RAST.CDS.631

82. anteisoheptadecanoyl-Phosphatidylglycerophosphate phosphohydrolase, EC 3.1.3.27
   H2O + Phosphatidylglycerophosphate (14-methyl-hexadecanoyl, anteiso-C17) → Phosphatidylglycerol (14-methyl-hexadecanoyl, anteiso-C17) + phosphate  (cytosol)
   Genes: ERR1203969.contigs.RAST.CDS.1552

Subsystem: Glycerophospholipid metabolism